A KEGG organism pathway
Organism: Anaerosinus gibii (Prokaryotes > Bacteria > other Bacillota > Anaerosinus)
The steps and any description are KEGG's general ones. This genome's genes are matched to them by orthology.
Only part of this genome's gene assignments is listed here.

Interactions and regulation (reference wiring, genes placed by orthology)
- Key: -> activation, -| inhibition, => induced expression, =| repressed expression, --- binding, -+- dissociation, ..> indirect effect, -/- lost interaction, ... state change.
- D-Mannose is linked to the complex of manZ/P3F81_09600 [manZ] + P3F81_09615 [manXa]/P3F81_09960 [manXa]/P3F81_12765 [manXa] (relation type not given)
- The complex of manZ/P3F81_09600 [manZ] + P3F81_09615 [manXa]/P3F81_09960 [manXa]/P3F81_12765 [manXa] is linked to D-Mannose 6-phosphate (relation type not given)
- pfkB is linked to beta-D-Fructose 1,6-bisphosphate (relation type not given)
- D-Sorbitol is linked to P3F81_11275 [srlB] (relation type not given)
- P3F81_11275 [srlB] is linked to Sorbitol 6-phosphate (relation type not given)
- Galactitol is linked to the complex of P3F81_10620 [gatB] + P3F81_10625 [gatA] (relation type not given)
- The complex of P3F81_10620 [gatB] + P3F81_10625 [gatA] is linked to Galactitol 1-phosphate (relation type not given)
- 2-Amino-2-deoxy-D-gluconate is linked to P3F81_09605 [dgaC] (relation type not given)
- P3F81_09605 [dgaC] is linked to D-Glucosaminate-6-phosphate (relation type not given)
- Mannitol is linked to P3F81_00825 [mtlA] (relation type not given)
- P3F81_00825 [mtlA] is linked to D-Mannitol 1-phosphate (relation type not given)
- Ascorbate is linked to the complex of P3F81_09575 [ulaC] + P3F81_09570 [ulaB] (relation type not given)
- The complex of P3F81_09575 [ulaC] + P3F81_09570 [ulaB] is linked to L-Ascorbate 6-phosphate (relation type not given)

Genes
- pfkB (P3F81_00285): 1-phosphofructokinase [K00882; EC 2.7.1.56]
- P3F81_00280: fructose-specific PTS transporter subunit EIIC [K02770; EC 2.7.1.202]
- P3F81_10625: PTS sugar transporter subunit IIA [K02773; EC 2.7.1.200]
- P3F81_10620: PTS sugar transporter subunit IIB [K02774; EC 2.7.1.200]
- P3F81_11275: PTS glucitol/sorbitol transporter subunit IIA [K02781; EC 2.7.1.198]
- P3F81_09615: PTS sugar transporter subunit IIA [K02793; EC 2.7.1.191]
- P3F81_09960: mannose/fructose/sorbose PTS transporter subunit IIA [K02793; EC 2.7.1.191]
- P3F81_12765: hypothetical protein [K02793; EC 2.7.1.191]
- P3F81_09600: PTS system mannose/fructose/sorbose family transporter subunit IID [K02796]
- manZ (P3F81_09945): PTS mannose transporter subunit IID [K02796]
- P3F81_00825: PTS mannitol transporter subunit IICBA [K02800; EC 2.7.1.197]
- P3F81_09575: PTS sugar transporter subunit IIA [K02821; EC 2.7.1.194]
- P3F81_09570: PTS sugar transporter subunit IIB [K02822; EC 2.7.1.194]
- ptsP (P3F81_11930): phosphoenolpyruvate--protein phosphotransferase [K08483; EC 2.7.3.9]
- P3F81_09605: PTS sugar transporter subunit IIC [K17466]

The pathway described above: Phosphotransferase system (PTS) - Anaerosinus gibii
KEGG pathway sgbi02060
Class: Environmental Information Processing > Membrane transport

The phosphoenolpyruvate (PEP)-dependent phosphotransferase system (PTS) is a major mechanism used by bacteria for uptake of carbohydrates, particularly hexoses, hexitols, and disaccharides, where the source of energy is from PEP. The PTS consists of two general components, enzyme I (EI) and histidine phosphocarrier protein (HPr), and of membrane-bound sugar specific permeases (enzymes II). Each enzyme II (EII) complex consists of one or two hydrophobic integral membrane domains (domains C and D) and two hydrophilic domains (domains A and B). EII complexes may exist as distinct proteins or as a single multidomain protein. The PTS catalyzes the uptake of carbohydrates and their conversion into their respective phosphoesters during transport. There are four successive phosphoryl transfers in the PTS. Initial autophosphorylation of EI, using PEP as a substrate, is followed by transfer of the phosphoryl group from EI to HPr. EIIA catalyzes the self-phosphoryl transfer from HPr after which the phosphoryl group is transferred to histidine or cysteine residues of EIIB. The sugar is transported through the membrane-bound EIIC and is phosphorylated by the appropriate sugar-specific EIIB.
